Pathway: Thiamine metabolism - Prevotella communis
KEGG pathway pcou00730
Organism: Prevotella communis (Prokaryotes > Bacteria > Bacteroidota > Prevotella)
The steps and any description are KEGG's general ones. This genome's genes are matched to them by orthology.
Class: Metabolism > Metabolism of cofactors and vitamins

[Thiamine biosynthesis, prokaryotes, AIR (+ DXP/tyrosine) => TMP/TPP (module M00127, partly present)]
1) Sulfur-carrier protein => Adenylyl-[sulfur-carrier protein]. Reaction R07459. No gene is listed for this step.
2) Adenylyl-[sulfur-carrier protein] => Thiocarboxy-[sulfur-carrier protein]. Reaction R07461. No gene is listed for this step.
3) New starting compound: L-Tyrosine => Iminoglycine. L-Tyrosine + S-Adenosyl-L-methionine + Reduced acceptor <=> Iminoglycine + 4-Cresol + 5'-Deoxyadenosine + L-Methionine + Acceptor (R10246, EC 4.1.99.19). Catalysed by 2-iminoacetate synthase: thiH (L6468_02490).
4) 1-Deoxy-D-xylulose 5-phosphate + Iminoglycine + Thiocarboxy-[sulfur-carrier protein] => 2-[(2R,5Z)-2-Carboxy-4-methylthiazol-5(2H)-ylidene]ethyl phosphate. 1-Deoxy-D-xylulose 5-phosphate + Iminoglycine + Thiocarboxy-[sulfur-carrier protein] <=> 2-[(2R,5Z)-2-Carboxy-4-methylthiazol-5(2H)-ylidene]ethyl phosphate + Sulfur-carrier protein + 2 H2O (R10247, EC 2.8.1.10). Catalysed by thiazole synthase: L6468_02505.
5) 2-[(2R,5Z)-2-Carboxy-4-methylthiazol-5(2H)-ylidene]ethyl phosphate => 2-(2-Carboxy-4-methylthiazol-5-yl)ethyl phosphate. Reaction R09977. No gene is listed for this step.
6) New starting compound: Aminoimidazole ribotide => 4-Amino-2-methyl-5-(phosphooxymethyl)pyrimidine. Aminoimidazole ribotide + S-Adenosyl-L-methionine <=> 4-Amino-2-methyl-5-(phosphooxymethyl)pyrimidine + 5'-Deoxyadenosine + L-Methionine + Formate + CO (R03472, EC 4.1.99.17). Catalysed by phosphomethylpyrimidine synthase: thiC (L6468_02500).
7) 4-Amino-2-methyl-5-(phosphooxymethyl)pyrimidine => 4-Amino-5-hydroxymethyl-2-methylpyrimidine diphosphate. ATP + 4-Amino-2-methyl-5-(phosphooxymethyl)pyrimidine <=> ADP + 4-Amino-5-hydroxymethyl-2-methylpyrimidine diphosphate (R04509, EC 2.7.4.7). Catalysed by hydroxymethylpyrimidine/phosphomethylpyrimidine kinase: thiD (L6468_02480), L6468_01145.
8) 4-Amino-5-hydroxymethyl-2-methylpyrimidine diphosphate + 2-(2-Carboxy-4-methylthiazol-5-yl)ethyl phosphate => Thiamin monophosphate. 4-Amino-5-hydroxymethyl-2-methylpyrimidine diphosphate + 2-(2-Carboxy-4-methylthiazol-5-yl)ethyl phosphate <=> Thiamin monophosphate + Diphosphate + CO2 (R10712, EC 2.5.1.3). Catalysed by thiamine-phosphate pyrophosphorylase: L6468_02485, L6468_02510, L6468_06185.
9) Thiamin monophosphate => Thiamin diphosphate. ATP + Thiamin monophosphate <=> ADP + Thiamin diphosphate (R00617, EC 2.7.4.16). Catalysed by thiamine-monophosphate kinase: thiL (L6468_04705).

[Thiamine salvage pathway, HMP/HET => TMP (module M00899, partly present)]
1) 5-(2-Hydroxyethyl)-4-methylthiazole => 4-Methyl-5-(2-phosphooxyethyl)thiazole. Reaction R04448. No gene is listed for this step.
2) New starting compound: 4-Amino-5-hydroxymethyl-2-methylpyrimidine => 4-Amino-2-methyl-5-(phosphooxymethyl)pyrimidine. ATP + 4-Amino-5-hydroxymethyl-2-methylpyrimidine <=> ADP + 4-Amino-2-methyl-5-(phosphooxymethyl)pyrimidine (R03471, EC 2.7.1.49). Catalysed by hydroxymethylpyrimidine/phosphomethylpyrimidine kinase: thiD, L6468_01145.
3) 4-Amino-2-methyl-5-(phosphooxymethyl)pyrimidine => 4-Amino-5-hydroxymethyl-2-methylpyrimidine diphosphate. Reaction R04509 (thiD, L6468_01145), as in step 7 of module M00127.
4) 4-Amino-5-hydroxymethyl-2-methylpyrimidine diphosphate + 4-Methyl-5-(2-phosphooxyethyl)thiazole => Thiamin monophosphate. 4-Amino-5-hydroxymethyl-2-methylpyrimidine diphosphate + 4-Methyl-5-(2-phosphooxyethyl)thiazole <=> Diphosphate + Thiamin monophosphate (R03223, EC 2.5.1.3). Catalysed by thiamine-phosphate pyrophosphorylase: L6468_02485, L6468_02510, L6468_06185.

[Further reactions]
Thiamin monophosphate => Thiamine. Thiamin monophosphate + H2O <=> Thiamine + Orthophosphate (R02135, EC 3.1.3.100). Catalysed by ribosome biogenesis GTPase / thiamine phosphate phosphatase: rsgA (L6468_03315).
Thiamin diphosphate => Thiamin monophosphate. Thiamin diphosphate + H2O <=> Thiamin monophosphate + Orthophosphate (R00615, EC 3.6.1.-). Catalysed by ribosome biogenesis GTPase / thiamine phosphate phosphatase: rsgA.
Thiamin diphosphate => Thiamin triphosphate. Thiamin diphosphate + ADP <=> Thiamin triphosphate + AMP (R11319, EC 2.7.4.3). Catalysed by adenylate kinase: L6468_13330.
D-Glyceraldehyde 3-phosphate + Pyruvate => 1-Deoxy-D-xylulose 5-phosphate. Pyruvate + D-Glyceraldehyde 3-phosphate <=> 1-Deoxy-D-xylulose 5-phosphate + CO2 (R05636, EC 2.2.1.7). Catalysed by 1-deoxy-D-xylulose-5-phosphate synthase: dxs (L6468_03150).
